Paenibacillus melissococcoides J11TS3

Carbohydrate-active enzymes of this genome, by CAZy family (locus or protein name [GenBank protein]).
Taxonomy ID: 2912268
Lineage: cellular organisms; Bacteria; Bacillati; Bacillota; Bacilli; Caryophanales; Paenibacillaceae; Paenibacillus
Glycoside Hydrolases (GH) in 100 proteins; GlycosylTransferases (GT) in 66 proteins; Polysaccharide Lyases (PL) in 4 proteins; Carbohydrate Esterases (CE) in 11 proteins; Auxiliary Activitys (AA) in 4 proteins; Carbohydrate-Binding Modules (CBM) in 19 proteins

GH1
  PMJ11TS3_68100 [BFH25213.1]
GH2
  PMJ11TS3_17680 (Ebga_1) [BFH20171.1]
  PMJ11TS3_72370 (Ebga_2) [BFH25640.1]
  PMJ11TS3_09450 [BFH19348.1]
  PMJ11TS3_22390 [BFH20642.1]
GH3
  PMJ11TS3_37520 (fragment) [BFH22155.1]
  PMJ11TS3_57510 [BFH24154.1]
  PMJ11TS3_70500 [BFH25453.1]
  PMJ11TS3_40770 (NagZ) [BFH22480.1]
  PMJ11TS3_30340 [BFH21437.1]
  PMJ11TS3_30350 [BFH21438.1]
  PMJ11TS3_37530 (fragment) [BFH22156.1]
  PMJ11TS3_64390 [BFH24842.1]
GH4
  PMJ11TS3_17260 [BFH20129.1]
  PMJ11TS3_41410 (MelA) [BFH22544.1]
GH8
  PMJ11TS3_51940 [BFH23597.1]
GH13
  PMJ11TS3_07900 [BFH19193.1]
  PMJ11TS3_09400 [BFH19343.1]
  PMJ11TS3_60380 (TreC) [BFH24441.1]
GH15
  PMJ11TS3_59400 (fragment) [BFH24343.1]
  PMJ11TS3_59390 (fragment) [BFH24342.1]
GH18
  PMJ11TS3_51400 [BFH23543.1]
  PMJ11TS3_69350 [BFH25338.1]
  PMJ11TS3_25640 (fragment) [BFH20967.1]
  PMJ11TS3_09770 (fragment) [BFH19380.1]
  PMJ11TS3_25630 (fragment) [BFH20966.1]
  PMJ11TS3_09780 (fragment) [BFH19381.1]
  PMJ11TS3_53050 [BFH23708.1]
  PMJ11TS3_20490 [BFH20452.1]
  PMJ11TS3_10280 [BFH19431.1]
GH18+CBM5+CBM5
  PMJ11TS3_31790 (fragment) [BFH21582.1]
GH18+GH18
  PMJ11TS3_31800 (ChiB) (fragment) [BFH21583.1]
GH19
  PMJ11TS3_31760 [BFH21579.1]
GH20
  PMJ11TS3_71360 [BFH25539.1]
GH23
  PMJ11TS3_17200 [BFH20123.1]
  PMJ11TS3_39350 [BFH22338.1]
GH29
  PMJ11TS3_42180 [BFH22621.1]
  PMJ11TS3_19950 [BFH20398.1]
  PMJ11TS3_54960 [BFH23899.1]
  PMJ11TS3_34830 (fragment) [BFH21886.1]
  PMJ11TS3_22900 [BFH20693.1]
  PMJ11TS3_32820 [BFH21685.1]
GH31
  PMJ11TS3_02590 (fragment) [BFH18662.1]
GH35
  PMJ11TS3_08070 [BFH19210.1]
GH38
  PMJ11TS3_03780 [BFH18781.1]
GH39
  PMJ11TS3_75560 (fragment) [BFH25959.1]
  PMJ11TS3_24410 (fragment) [BFH20844.1]
  PMJ11TS3_60980 (fragment) [BFH24501.1]
  PMJ11TS3_42420 (fragment) [BFH22645.1]
  PMJ11TS3_30300 (fragment) [BFH21433.1]
  PMJ11TS3_64370 [BFH24840.1]
  PMJ11TS3_30310 (fragment) [BFH21434.1]
GH43
  PMJ11TS3_22400 [BFH20643.1]
GH46
  PMJ11TS3_45930 [BFH22996.1]
GH57+GT4
  PMJ11TS3_59370 [BFH24340.1]
GH63
  PMJ11TS3_21180 [BFH20521.1]
GH65
  PMJ11TS3_70430 [BFH25446.1]
GH73
  PMJ11TS3_62340 [BFH24637.1]
  PMJ11TS3_36400 (fragment) [BFH22043.1]
  PMJ11TS3_15620 [BFH19965.1]
  PMJ11TS3_38090 [BFH22212.1]
  PMJ11TS3_58630 [BFH24266.1]
GH85
  PMJ11TS3_24760 [BFH20879.1]
GH88
  PMJ11TS3_41370 [BFH22540.1]
  PMJ11TS3_20010 [BFH20404.1]
GH92
  PMJ11TS3_25740 [BFH20977.1]
GH94
  PMJ11TS3_57490 [BFH24152.1]
GH95
  PMJ11TS3_00800 [BFH18483.1]
GH112
  PMJ11TS3_20070 (GnpA) [BFH20410.1]
GH123
  PMJ11TS3_16390 (fragment) [BFH20042.1]
  PMJ11TS3_08080 [BFH19211.1]
  PMJ11TS3_16400 (fragment) [BFH20043.1]
GH125
  PMJ11TS3_49710 [BFH23374.1]
  PMJ11TS3_03770 [BFH18780.1]
GH130
  PMJ11TS3_09430 [BFH19346.1]
  PMJ11TS3_69950 [BFH25398.1]
GH133
  PMJ11TS3_27780 (fragment) [BFH21181.1]
  PMJ11TS3_27790 (fragment) [BFH21182.1]
GH151
  PMJ11TS3_47740 (fragment) [BFH23177.1]
  PMJ11TS3_47750 (fragment) [BFH23178.1]
GH154
  PMJ11TS3_54090 (fragment) [BFH23812.1]
  PMJ11TS3_20000 [BFH20403.1]
  PMJ11TS3_54080 (fragment) [BFH23811.1]
GH171
  PMJ11TS3_61050 [BFH24508.1]
GH176
  PMJ11TS3_70510 [BFH25454.1]
GH179
  PMJ11TS3_03520 [BFH18755.1]
GHnc
  PMJ11TS3_16260 [BFH20029.1]
  PMJ11TS3_54140 [BFH23817.1]
  PMJ11TS3_06940 [BFH19097.1]
  PMJ11TS3_44050 [BFH22808.1]
  PMJ11TS3_12180 [BFH19621.1]
  PMJ11TS3_48470 [BFH23250.1]
  PMJ11TS3_02520 [BFH18655.1]
  PMJ11TS3_03380 [BFH18741.1]
  PMJ11TS3_75820 [BFH25985.1]
  PMJ11TS3_40970 [BFH22500.1]
GT1
  PMJ11TS3_65300 (fragment) [BFH24933.1]
  PMJ11TS3_71510 [BFH25554.1]
GT2
  PMJ11TS3_49460 [BFH23349.1]
  PMJ11TS3_59670 [BFH24370.1]
  PMJ11TS3_34420 [BFH21845.1]
  PMJ11TS3_32040 [BFH21607.1]
  PMJ11TS3_09010 [BFH19304.1]
  PMJ11TS3_67640 [BFH25167.1]
  PMJ11TS3_29960 [BFH21399.1]
  PMJ11TS3_49410 [BFH23344.1]
  PMJ11TS3_51910 [BFH23594.1]
  PMJ11TS3_53070 [BFH23710.1]
  PMJ11TS3_60040 [BFH24407.1]
  PMJ11TS3_69760 (fragment) [BFH25379.1]
  PMJ11TS3_67650 [BFH25168.1]
  PMJ11TS3_07320 [BFH19135.1]
  PMJ11TS3_49450 [BFH23348.1]
  PMJ11TS3_32000 (fragment) [BFH21603.1]
  PMJ11TS3_32050 [BFH21608.1]
GT2+GT4
  PMJ11TS3_59710 [BFH24374.1]
GT4
  PMJ11TS3_49350 [BFH23338.1]
  PMJ11TS3_59550 [BFH24358.1]
  PMJ11TS3_59660 (fragment) [BFH24369.1]
  PMJ11TS3_69660 [BFH25369.1]
  PMJ11TS3_59560 [BFH24359.1]
  PMJ11TS3_67770 [BFH25180.1]
  PMJ11TS3_20440 (fragment) [BFH20447.1]
  PMJ11TS3_37810 (BshA) [BFH22184.1]
  PMJ11TS3_49480 [BFH23351.1]
  PMJ11TS3_25550 [BFH20958.1]
  PMJ11TS3_29950 [BFH21398.1]
  PMJ11TS3_18220 [BFH20225.1]
  PMJ11TS3_69780 [BFH25381.1]
  PMJ11TS3_59680 (fragment) [BFH24371.1]
  PMJ11TS3_59570 (fragment) [BFH24360.1]
  PMJ11TS3_69770 [BFH25380.1]
  PMJ11TS3_20420 (CotsA) [BFH20445.1]
GT26
  PMJ11TS3_04460 [BFH18849.1]
  PMJ11TS3_60820 (fragment) [BFH24485.1]
GT28
  PMJ11TS3_60070 (fragment) [BFH24410.1]
  PMJ11TS3_63310 [BFH24734.1]
  PMJ11TS3_72960 [BFH25699.1]
  PMJ11TS3_33300 (fragment) [BFH21733.1]
  PMJ11TS3_30880 [BFH21491.1]
  PMJ11TS3_31450 (fragment) [BFH21548.1]
  PMJ11TS3_60060 (fragment) [BFH24409.1]
  PMJ11TS3_43030 (MurG) [BFH22706.1]
GT29
  PMJ11TS3_05360 [BFH18939.1]
GT32
  PMJ11TS3_69730 [BFH25376.1]
GT51
  PMJ11TS3_57090 [BFH24112.1]
  PMJ11TS3_20730 [BFH20476.1]
  PMJ11TS3_37050 [BFH22108.1]
  PMJ11TS3_01300 [BFH18533.1]
GT108
  PMJ11TS3_09410 [BFH19344.1]
GT119
  PMJ11TS3_25500 (Roda_2) [BFH20953.1]
  PMJ11TS3_48000 (Roda_3) [BFH23203.1]
  PMJ11TS3_13940 (Roda_1) [BFH19797.1]
  PMJ11TS3_62990 (Spove_3) [BFH24702.1]
  PMJ11TS3_43040 (Spove_2) [BFH22707.1]
  PMJ11TS3_62980 (Roda_4) [BFH24701.1]
  PMJ11TS3_20830 (Spove_1) [BFH20486.1]
GT122
  PMJ11TS3_69740 (EpsG) [BFH25377.1]
GTnc
  PMJ11TS3_07340 (PseG) [BFH19137.1]
GTnc+GTnc
  PMJ11TS3_68330 [BFH25236.1]
PL8
  PMJ11TS3_56910 [BFH24094.1]
PL31
  PMJ11TS3_42230 [BFH22626.1]
PL33
  PMJ11TS3_02690 [BFH18672.1]
CE4
  PMJ11TS3_35770 [BFH21980.1]
  PMJ11TS3_42110 (PdaA) [BFH22614.1]
  PMJ11TS3_16570 [BFH20060.1]
  PMJ11TS3_23760 [BFH20779.1]
  PMJ11TS3_57750 [BFH24178.1]
  PMJ11TS3_64580 [BFH24861.1]
  PMJ11TS3_54010 (PdaB) [BFH23804.1]
  PMJ11TS3_46770 [BFH23080.1]
CE9
  PMJ11TS3_49260 (NagA) [BFH23329.1]
  PMJ11TS3_34430 (fragment) [BFH21846.1]
CE14
  PMJ11TS3_37820 (Bshb1) [BFH22185.1]
AA10+CBM12
  PMJ11TS3_34970 [BFH21900.1]
  PMJ11TS3_30260 [BFH21429.1]
AA10+CBM5
  PMJ11TS3_52550 [BFH23658.1]
  PMJ11TS3_14180 [BFH19821.1]
CBM12
  PMJ11TS3_56510 [BFH24054.1]
CBM12+GH18+CBM12+GH18
  PMJ11TS3_50050 [BFH23408.1]
CBM32+GH20+CBM32
  PMJ11TS3_14160 [BFH19819.1]
CBM32+GH85
  PMJ11TS3_64730 [BFH24876.1]
CBM34+GH13
  PMJ11TS3_07860 [BFH19189.1]
CBM50
  PMJ11TS3_13210 [BFH19724.1]
  PMJ11TS3_35780 [BFH21981.1]
  PMJ11TS3_75240 [BFH25927.1]
  PMJ11TS3_36370 [BFH22040.1]
CBM50+CBM50
  PMJ11TS3_17350 [BFH20138.1]
  PMJ11TS3_47810 [BFH23184.1]
CBM70+PL8
  PMJ11TS3_19940 [BFH20397.1]
CBM96
  PMJ11TS3_56900 [BFH24093.1]
CBMnc
  PMJ11TS3_14680 [BFH19871.1]